EMBL GEMs Lutibaculum baratangense AMV1, a genome-scale metabolic model of Lutibaculum baratangense AMV1: subsystems with one or two reactions
The model file names no subsystems; reactions are grouped by the subsystem or pathway that their identifiers have in BiGG, VMH, KEGG or MetaCyc, so a group may be only a fragment of its pathway.

1. 3-oxoadipyl-CoA thiolase, EC 2.3.1.174
   CoA + 3-Oxoadipyl-CoA -> Acetyl-CoA + Succinyl-CoA  (cytosol)
   Genes: WP_023430629.1 or WP_023432618.1
Subsystem: Benzoate degradation

1. Phosphoacetylglucosamine mutase, EC 5.4.2.3
   N-Acetyl-D-glucosamine 6-phosphate <-> N-Acetyl-D-glucosamine 1-phosphate  (cytosol)
Subsystem: Aminosugars metabolism

1. [acyl-carrier-protein] phosphodiesterase, EC 3.1.4.14
   Acyl carrier protein + H2O -> Apoprotein + H+ + Pantetheine 4'-phosphate  (cytosol)
   Genes: WP_023433583.1
Subsystem: Vitamins & Cofactor Biosynthesis

1. 4 amino 5 hydroxymethyl 2 methylpyrimidine synthetase
   5-amino-1-(5-phospho-D-ribosyl)imidazole + H2O -> 4-Amino-5-hydroxymethyl-2-methylpyrimidine + Glycolaldehyde + 0.5 O2 + Phosphate  (cytosol)
   Genes: WP_023431125.1
Subsystem: Coenzymes and prosthetic groups

1. Phosphoribosylaminoimidazole carboxylase  ATP dependent
   5-amino-1-(5-phospho-D-ribosyl)imidazole + ATP + CO2 + H2O -> 5-amino-1-(5-phospho-D-ribosyl)imidazole-4-carboxylate + ADP + 2 H+ + Phosphate  (cytosol)
   Genes: WP_023433311.1 and WP_040486038.1
Subsystem: Purine metabolism (De novo)

1. D-alanine transaminase, EC 2.6.1.21
   2-Oxoglutarate + D-Alanine <-> D-Glutamate + Pyruvate  (cytosol)
   Genes: WP_040484913.1
Subsystem: Stickland Reaction

1. Alcohol dehydrogenase  glycerol  NADP, EC 1.1.1.72
   D-Glyceraldehyde + H+ + NADPH -> Glycerol + NADP+  (cytosol)
   Genes: WP_023431483.1
2. D-Glyceraldehyde dehydrogenase, EC 1.2.1.3
   D-Glyceraldehyde + H2O + NAD+ -> (R)-Glycerate + 2 H+ + NADH  (cytosol)
   Genes: WP_023431853.1 or WP_023433595.1
Subsystem: Glycerolipid metabolism

1. Aldehyde dehydrogenase  formaldehyde  NAD, EC 1.2.1.46
   Formaldehyde + H2O + NAD+ -> Formate + 2 H+ + NADH  (cytosol)
   Genes: WP_023431853.1 or WP_023433595.1
Subsystem: Redox Metabolism

1. Adenosine 5'-phosphosulfate reductase;, EC 1.8.4.10
   Adenosine 5'-phosphosulfate + Reduced thioredoxin -> AMP + 2 H+ + Sulfite + Oxidized thioredoxin  (cytosol)
   Genes: WP_051402482.1
2. Sulfite reductase (NADPH2), EC 1.8.1.2
   5 H+ + 3 NADPH + Sulfite -> 3 H2O + Hydrogen sulfide + 3 NADP+  (cytosol)
Subsystem: Sulfur metabolism

1. Betaine-aldehyde dehydrogenase, EC 1.2.1.8
   Betaine aldehyde + H2O + NADP+ -> Glycine betaine + 2 H+ + NADPH  (cytosol)
   Genes: WP_023432018.1 or WP_023432784.1
2. CHOLINE-SULFATASE-RXN, EC 3.1.6.6
   H2O + Choline sulfate -> Choline + H+ + Sulfate  (cytosol)
   Genes: WP_040485046.1
Subsystem: Alternate Carbon and Nitrogen source, Amines and Polyamines Metabolism

1. Catechol 2 3 dioxygenase, EC 1.13.11.2
   O2 + Catechol -> 2-Hydroxymuconate semialdehyde  (cytosol)
2. 2 hydroxymuconic semi aldehyde, EC 3.7.1.9
   H2O + 2-Hydroxymuconate semialdehyde -> Formate + 2 H+ + 2-Oxopent-4-enoate  (cytosol)
   Genes: WP_040485234.1
Subsystem: Aromatic Compounds Degradation, Toluene Pathway

1. 2-dehydro-3-deoxy-D-gluconate transport via proton symport, reversible
   2-Dehydro-3-deoxy-D-gluconate [extracellular space] + H+ [extracellular space] <-> 2-Dehydro-3-deoxy-D-gluconate [cytosol] + H+ [cytosol]
2. D sorbitol transport in via proton symport
   H+ [extracellular space] + D-Sorbitol [extracellular space] -> H+ [cytosol] + D-Sorbitol [cytosol]
Subsystem: Secondary transporters

1. Dihydroneopterin aldolase
   Dihydroneopterin -> Glycolaldehyde + 2 Amino 4 hydroxy 6 hydroxymethyl 7 8 dihydropteridine  (cytosol)
   Genes: WP_023432764.1 or WP_081718527.1
2. Dihydropteroate synthase
   4-Aminobenzoate + 2 Amino 4 hydroxy 6 hydroxymethyl 7 8 dihydropteridine -> Dihydropteroate + H2O  (cytosol)
   Genes: WP_040485763.1
Subsystem: Folate biosynthesis

1. Dihydropyrimidinase (5,6-dihydrouracil), EC 3.5.2.2
   5,6-dihydrouracil + H2O -> H+ + N-Carbamoyl-beta-alanine  (cytosol)
2. B-ureidopropionase, EC 3.5.1.6
   2 H+ + H2O + N-Carbamoyl-beta-alanine -> Beta-Alanine + CO2 + Ammonium  (cytosol)
   Genes: WP_023434310.1
Subsystem: Pyrimidine catabolism

1. GTP cyclohydrolase II
   GTP + 3 H2O -> Formate + 2 H+ + Diphosphate + 2 5 Diamino 6 hydroxy 4 5 phosphoribosylamino pyrimidine  (cytosol)
   Genes: WP_023432196.1
2. Diaminohydroxyphosphoribosylaminopyrimidine deaminase
   H+ + H2O + 2 5 Diamino 6 hydroxy 4 5 phosphoribosylamino pyrimidine -> 5-Amino-6-(5'-phosphoribosylamino)uracil + Ammonium  (cytosol)
   Genes: WP_023433453.1
Subsystem: Riboflavin metabolism

1. PLIPA1E180, EC 3.1.1.32
   H2O + Phosphatidylethanolamine (dioctadecanoyl, n-C18:0) -> 2-Acyl-sn-glycero-3-phosphoethanolamine (n-C18:0) + H+ + Octadecanoate (n-C18:0)  (cytosol)
2. FAS200
   3 H+ + Malonyl-CoA + 2 NADPH + Octadecanoate (n-C18:0) -> CO2 + CoA + H2O + 2 NADP+ + Arachidic acid  (cytosol)
Subsystem: Fatty Acid Metabolism

1. Fatty acid biosynthesis (n-C20:0)
   3 H+ + Malonyl-[acyl-carrier protein] + 2 NADPH + Octadecanoyl-ACP (n-C18:0ACP) -> Acyl carrier protein + CO2 + H2O + 2 NADP+ + Eicosanoyl-ACP (n-C20:0)  (cytosol)
Subsystem: Fatty acid synthesis

1. Formate dehydrogenase, EC 1.2.1.2
   Formate + NAD+ -> CO2 + NADH  (cytosol)
   Genes: (WP_023430351.1 and WP_023430681.1) or (WP_023432584.1 and WP_023432585.1 and WP_023432587.1 and WP_023432588.1)
Subsystem: Methane metabolism

1. Formate Dehydrogenase(Ferredoxin dependent)
   CO2 + H+ + Ferredoxin (reduced form 4:2) -> Formate + Ferredoxin (oxidized form 4:2)  (cytosol)
   Genes: WP_023430642.1
Subsystem: Wood Ljungadhl Pathway

1. Galactose 1 phosphate uridylyltransferase, EC 2.7.7.64
   Alpha-D-Galactose 1-phosphate + H+ + UTP <-> Diphosphate + UDPgalactose  (cytosol)
Subsystem: Galactose metabolism

1. Glycine cleavage complex, EC 2.1.2.10
   5,6,7,8-Tetrahydrofolate + S Aminomethyldihydrolipoylprotein -> 5,10-Methylenetetrahydrofolate + Ammonium + Dihydrolipolprotein  (cytosol)
   Genes: WP_040485737.1
Subsystem: One carbon pool by folate

1. D-glucarate transport via proton symport, reversible
   D-Glucarate [extracellular space] + H+ [extracellular space] <-> D-Glucarate [cytosol] + H+ [cytosol]
Subsystem: Putative Transporters

1. Glycolate dehydrogenase (NAD), EC 1.1.1.79
   Glyoxylate + H+ + NADH -> Glycolate + NAD+  (cytosol)
   Genes: WP_023431801.1 or WP_023432560.1 or WP_040485232.1
2. Glycolate dehydrogenase (NADP), EC 1.1.1.79
   Glyoxylate + H+ + NADPH -> Glycolate + NADP+  (cytosol)
   Genes: WP_023431801.1 or WP_023432560.1 or WP_040485232.1
Subsystem: Glyoxylate Metabolism

1. Glyoxalase I; Ni-dependent, EC 4.4.1.5
   (R)-S-Lactoylglutathione <-> Reduced glutathione + Methylglyoxal  (cytosol)
   Genes: WP_023433513.1
Subsystem: Calvin cycle/Pentose phosphate pathway

1. 2-hydroxyhepta-2,4-diene-1,7-dioate isomerase
   2-Hydroxyhepta-2-4-dienedioate <-> 2-Oxohept-3-ene-1,7-dioate  (cytosol)
   Genes: WP_040485780.1
2. 2-oxo-hept-3-ene-1,7-dioate hydratase, EC 4.2.1.-
   H2O + 2-Oxohept-3-ene-1,7-dioate -> 2,4-Dihydroxyhept-2-enedioate  (cytosol)
   Genes: WP_040485407.1
Subsystem: Tyrosine metabolism

1. Hydroxymethylglutaryl-CoA lyase, EC 4.1.3.4
   Hydroxymethylglutaryl CoA -> Acetoacetate + Acetyl-CoA  (cytosol)
   Genes: WP_023433193.1
Subsystem: Terpenoid backbone biosynthesis

1. Isocitrate dehydrogenase (NAD), EC 1.1.1.41
   Isocitrate + NAD+ <-> 2-Oxoglutarate + CO2 + NADH  (cytosol)
   Genes: WP_023433090.1
Subsystem: Citrate cycle (TCA cycle)

1. ITP:cytidine 5'-phosphotransferase, EC 2.7.1.48
   Cytidine + ITP -> CMP + H+ + IDP  (cytosol)
Subsystem: Pyrimidine metabolism

1. Potassium transport out via proton antiport
   Potassium [cytosol] + H+ [extracellular space] -> H+ [cytosol] + Potassium [extracellular space]
   Genes: WP_023430811.1 or WP_023430812.1 or WP_023430815.1 or WP_023430816.1 or WP_040485092.1
Subsystem: Channel-type facilitator

1. Alpha glucosidase, EC 3.2.1.20
   H2O + Maltose -> 2 D-Glucose  (cytosol)
   Genes: WP_023433834.1 or WP_040486313.1
Subsystem: Starch and sucrose metabolism

1. Mannose 1 phosphate guanylyltransferase, EC 2.7.7.13
   GTP + H+ + D-Mannose 1-phosphate -> GDP-D-mannose + Diphosphate  (cytosol)
   Genes: WP_023431479.1
2. D sorbitol dehydrogenase  D fructose producing, EC 1.1.1.15
   NAD+ + D-Sorbitol -> D-Fructose + H+ + NADH  (cytosol)
   Genes: WP_023430324.1
Subsystem: Fructose and mannose metabolism

1. Myo Inositol 1 phosphate synthase, EC 5.5.1.4
   D-Glucose 6-phosphate -> 1D-myo-Inositol 1-phosphate  (cytosol)
   Genes: WP_040485489.1
Subsystem: Inositol phosphate metabolism

1. Methylmalonate-semialdehyde dehydrogenase (propanol), EC 1.2.1.87
   CoA + NAD+ + Propanal <-> H+ + NADH + Propanoyl-CoA  (cytosol)
   Genes: WP_023432895.1
Subsystem: 1 2 Propanediol Catabolism

1. Methylmalonate-semialdehyde dehydrogenase (malonic semialdehyde), EC 1.2.1.27
   CoA + Malonate semialdehyde + NAD+ -> Acetyl-CoA + CO2 + NADH  (cytosol)
   Genes: WP_023432895.1
Subsystem: Inositol Metabolism

1. MOTS
   Maltoheptaose -> Maltooligosyltrehalose  (cytosol)
   Genes: WP_023433839.1
2. MOTH
   H2O + Maltooligosyltrehalose -> Maltopentaose + Trehalose  (cytosol)
Subsystem: Sugar Metabolism

1. NAPRTase, EC 2.4.2.11
   H+ + Nicotinate + 5-Phospho-alpha-D-ribose 1-diphosphate -> Nicotinate D-ribonucleotide + Diphosphate  (cytosol)
   Genes: WP_023431390.1 or WP_023431895.1
Subsystem: Nicotinate and nicotinamide metabolism

1. Ammomnium proton dissociation
   H+ + Ammonia <-> Ammonium  (cytosol)
   Genes: none (spontaneous)
Subsystem: Other

1. Nucleoside-triphosphatase (ATP), EC 3.6.4.9
   ATP + H2O -> ADP + H+ + Phosphate  (cytosol)
   Genes: WP_023431560.1 or WP_040485209.1
2. ATP maintenance requirement, EC 3.6.1.15, 3.6.1.3, 3.6.1.5
   ATP + H2O -> ADP + H+ + Phosphate  (cytosol)
   Genes: none (spontaneous)
Subsystem: Biomass and maintenance functions

1. 5-Oxoproline amidohydrolase (ATP-hydrolysing) (ir), EC 3.5.2.9
   ATP + 2 H2O + 5-Oxoproline -> ADP + L-Glutamate + H+ + Phosphate  (cytosol)
   Genes: WP_023430482.1
Subsystem: Glutathione metabolism

1. Pyruvate dehydrogenase (lipoamide), EC 1.2.4.1
   H+ + Pyruvate + Lipoamide -> CO2 + S-Acetyldihydrolipoamide  (cytosol)
   Genes: WP_023433693.1
2. Pyruvate dehydrogenase (dihydrolipoamide) reversible, EC 2.3.1.12
   CoA + S-Acetyldihydrolipoamide <-> Acetyl-CoA + Dihydrolipoamide  (cytosol)
Subsystem: Gluconeogenesis

1. Polyphosphate kinase
   ATP + Diphosphate -> ADP + Inorganic triphosphate  (cytosol)
   Genes: WP_023430184.1 or WP_051402472.1
2. Polyphosphate kinase
   ATP + Phosphate -> ADP + Diphosphate  (cytosol)
   Genes: WP_023430184.1
Subsystem: Respiration

1. Phosphoribosylformylglycinamidine synthase, EC 6.3.5.3
   ATP + N2-Formyl-N1-(5-phospho-D-ribosyl)glycinamide + L-Glutamine + H2O -> ADP + 2-(Formamido)-N1-(5-phospho-D-ribosyl)acetamidine + L-Glutamate + 2 H+ + Phosphate  (cytosol)
   Genes: WP_023434279.1 and WP_023434280.1 and WP_023434281.1
Subsystem: Nucleotides and nucleic acids

1. Pyridoxine oxidase, EC 1.4.3.5
   O2 + Pyridoxine -> Hydrogen peroxide + Pyridoxal  (cytosol)
   Genes: WP_023432117.1 or WP_040485578.1
Subsystem: Vitamin B6 metabolism

1. Pyridoxal oxidase, EC 1.4.3.5
   2 Hydrogen peroxide + Pyridoxamine -> 2 H2O + Ammonium + 0.5 O2 + Pyridoxal  (cytosol)
   Genes: WP_040485578.1
Subsystem: Pyridoxine Metabolism

1. Raffinose hydrolase, EC 3.2.1.26
   H2O + Raffinose -> D-Fructose + Melibiose  (periplasm)
Subsystem: Alternate Carbon source

1. Ribitol transport in via proton symporter
   H+ [extracellular space] + Ribitol [extracellular space] -> H+ [cytosol] + Ribitol [cytosol]
2. Ribitol dehydrogenase, EC 1.1.1.56
   NAD+ + Ribitol <-> H+ + NADH + D-Ribulose  (cytosol)
   Genes: WP_040485094.1
Subsystem: Pentose and glucuronate interconversions

1. Serine-pyruvate aminotransferase, EC 2.6.1.51
   Pyruvate + L-Serine <-> L-Alanine + Hydroxypyruvate  (cytosol)
   Genes: WP_023434100.1
Subsystem: Alanine, aspartate and glutamate metabolism

1. Succinyl-coA reductase (NADPH), EC 1.2.1.76
   H+ + NADPH + Succinyl-CoA <-> CoA + NADP+ + Succinic semialdehyde  (cytosol)
   Genes: WP_023434135.1
Subsystem: Oxidoreduction of electron transfer metabolites

1. Succinate transport via ABC system
   ATP [cytosol] + H2O [cytosol] + Succinate [extracellular space] -> ADP [cytosol] + H+ [cytosol] + Phosphate [cytosol] + Succinate [cytosol]
   Genes: WP_023430381.1
Subsystem: SUCC transport

1. Sucrose transport in via ABC transport
   ATP [cytosol] + H2O [cytosol] + Sucrose [extracellular space] -> ADP [cytosol] + H+ [cytosol] + Phosphate [cytosol] + Sucrose [cytosol]
Subsystem: SUC transport

1. DTDP-4-dehydrorhamnose reductase, EC 1.1.1.133
   DTDP-L-rhamnose + NADP+ <-> DTDP-4-dehydro-6-deoxy-L-mannose + H+ + NADPH  (cytosol)
   Genes: WP_023433887.1
Subsystem: Lipopolysaccharide biosynthesis

1. Hydrogen peroxide reductase (thioredoxin), EC 1.11.1.16
   Hydrogen peroxide + Reduced thioredoxin -> 2 H2O + Oxidized thioredoxin  (cytosol)
   Genes: (WP_023431482.1 and WP_023432098.1) or (WP_023432098.1 and WP_040485967.1)
Subsystem: Cofactor and Prosthetic Group Metabolism

1. Tryptophan transaminase, EC 2.6.1.27
   2-Oxoglutarate + L-Tryptophan <-> L-Glutamate + Indolepyruvate  (cytosol)
   Genes: WP_023431851.1 or WP_023432051.1
Subsystem: Tryptophan metabolism

1. Urea transport via ABC system (periplasm)
   ATP [cytosol] + H2O [cytosol] + Urea [periplasm] -> ADP [cytosol] + H+ [cytosol] + Phosphate [cytosol] + Urea [cytosol]
   Genes: WP_023430873.1 and WP_023431972.1 and WP_023432312.1 and WP_023432313.1 and WP_023433637.1
Subsystem: Transport, ABC system